Heme biosynthesis in Frondihabitans PAMC 28766 SR6

Genome GCF_001577365.1 (Actinomycetota); 10 of 14 orthologous groups present.

- GlnS, Glutamyl-tRNA synthetase (COG0008; EC 6.1.1.17): AX769_RS06980 (WP_066277501.1, 496 aa)
  tRNA(Glu) + L-glutamate + ATP = L-glutamyl-tRNA(Glu) + AMP + diphosphate
- HemA, Glutamyl-tRNA reductase (COG0373; EC 1.2.1.70): AX769_RS04585 (WP_082764012.1, 432 aa)
  (S)-4-amino-5-oxopentanoate + tRNA(Glu) + NADP(+) = L-glutamyl-tRNA(Glu) + NADPH + H(+)
- HemL, Glutamate-1-semialdehyde aminotransferase (COG0001; EC 5.4.3.8): AX769_RS04655 (WP_066276483.1, 448 aa)
  (S)-4-amino-5-oxopentanoate = 5-aminolevulinate
- HemB, Delta-aminolevulinic acid dehydratase (porphobilinogen synthase) (COG0113; EC 4.2.1.24): AX769_RS04650 (WP_066276481.1, 337 aa)
  2 5-aminolevulinate = porphobilinogen + 2 H2O + H(+)
- HemC, Porphobilinogen deaminase (COG0181; EC 2.5.1.61): AX769_RS04640 (WP_082763487.1, 315 aa)
  4 porphobilinogen + H2O = hydroxymethylbilane + 4 NH4(+)
- HemD, Uroporphyrinogen-III synthase (COG1587; EC 4.2.1.75): AX769_RS04645 (WP_239451944.1, 267 aa)
  hydroxymethylbilane = uroporphyrinogen III + H2O
- HemE, Uroporphyrinogen-III decarboxylase (COG0407; EC 4.1.1.37): AX769_RS04600 (WP_239451943.1, 357 aa)
  uroporphyrinogen III + 4 H(+) = coproporphyrinogen III + 4 CO2
- HemN, Coproporphyrinogen III oxidase, SAM-dependent (COG0635; EC 1.3.98.3): AX769_RS14215 (WP_066280570.1, 408 aa)
  coproporphyrinogen III + 2 S-adenosyl-L-methionine = protoporphyrinogen IX + 2 5'-deoxyadenosine + 2 L-methionine + 2 CO2
- HemY, Protoporphyrinogen IX oxidase (COG1232; EC 1.3.3.4): AX769_RS04605 (WP_066276466.1, 457 aa)
  protoporphyrinogen IX + 3 O2 = protoporphyrin IX + 3 H2O2
- HemH, Protoheme ferro-lyase (ferrochelatase) (COG0276; EC 4.99.1.1): AX769_RS04635 (WP_082764013.1, 391 aa)
Not found in this genome: HemF (COG0408), FldA (COG0716), HemJ (COG1981), CysG2 (COG1648)
